Phylloquinone biosynthesis

Organism: Leersia perrieri
Source: Plant Reactome R-LPE-1119498; GO: phylloquinone biosynthetic process (GO:0042372)

Inferred computationally, by protein orthology, from the curated rice pathway; names of forms and residue numbers follow that pathway's proteins.

Part of: Cofactor biosyntheses

Steps (the source gives no order):

(1) isochorismate synthase, plastid
Reaction: CRSM => isochorismate
Takes place in: plastid stroma
Enzyme or catalyst: LPERR09G04980, isochorismate synthase activity (EC 5.4.4.2)
Where:
  CRSM = chorismic acid
  isochorismate = isochorismic acid

(2) 4-(2'-carboxyphenyl)-4-oxobutyryl-CoA->coenzyme A+1,4-dihydroxy-2-naphthoate
Reaction: 4-(2'-carboxyphenyl)-4-oxobutyryl-CoA [cytoplasm] => CoA-SH [plastid stroma] + 1,4-dihydroxy-2-naphthoate [plastid stroma]
Enzyme or catalyst: LPERR01G21780 [plastid stroma]
Where:
  CoA-SH = coenzyme A(4-)
  1,4-dihydroxy-2-naphthoate = 1,4-dihydroxy-2-naphthoic acid

Members (2): LPERR01G21780, LPERR09G04980